One subsystem of Gut microbiome atlas model msp_0547, a genome-scale metabolic model of unclassified Prevotellaceae (metagenomic species pangenome msp_0547): 12 reactions.
The model file names no subsystems; reactions are grouped by the subsystem or pathway that their identifiers have in BiGG, VMH, KEGG or MetaCyc, so a group may be only a fragment of its pathway.

- H2O + Phosphoenolpyruvate + D-Arabinose5-phosphate -> Phosphate + H+ + 3-Deoxy-D-manno-octulosonate8-phosphate in the cytosol. 2-Dehydro-3-deoxy-D-octonate-8-phosphate (EC 2.5.1.55, 4.1.2.16), no gene assigned.
- H2O + 3-Deoxy-D-manno-octulosonate8-phosphate -> Phosphate + H+ + KDO in the cytosol. 3-Deoxy-D-manno-octulosonate-8-phosphate 8-phosphohydrolase (EC 3.1.3.45), no gene assigned.
- CTP + KDO -> PPi + CMP-KDO in the cytosol. CTP:3-deoxy-D-manno-octulosonate cytidylyltransferase (EC 2.7.7.38), no gene assigned.
- CMP-KDO + Lipid IV(A) <-> CMP + KDO-lipid IV(A) in the cytosol. 3-deoxy-D-manno-octulosonic acid transferase (EC 2.-.-.-), no gene assigned.
- CMP-KDO + KDO-lipid IV(A) <-> CMP + kdo2-lipid iva in the cytosol. 3-deoxy-D-manno-octulosonic acid transferase (EC 2.-.-.-), no gene assigned.
- kdo2-lipid iva + Dodecanoyl-ACP -> Lauroyl-KDO2-lipid IV(A) + ACP in the cytosol. Endotoxin Synthesis (lauroyl transferase) (EC 2.3.1.-), no gene assigned.
- UDP-N-acetylglucosamine + HMA -> UDP-3-O-(beta-hydroxymyristoyl)-N-acetylglucosamine + ACP in the cytosol. (R)-3-Hydroxytetradecanoly-[acyl-carrier-protein]:UDP-N-acetyl- (EC 2.3.1.129), no gene assigned.
- H2O + UDP-3-O-(beta-hydroxymyristoyl)-N-acetylglucosamine -> Acetate + UDP-3-O-(beta-hydroxymyristoyl)-D-glucosamine in the cytosol. UDP-3-O-acetylglucosamine deacetylase (EC 3.5.1.-), no gene assigned.
- UDP-3-O-(beta-hydroxymyristoyl)-D-glucosamine + HMA -> H+ + UDP-2,3-bis(3-hydroxytetradecanoyl)glucosamine + ACP in the cytosol. UDP-3-O-(3-hydroxymyristoyl)glucosamine acyltransferase (EC 2.3.1.-), no gene assigned.
- H2O + UDP-2,3-bis(3-hydroxytetradecanoyl)glucosamine -> UMP + Lipid X in the cytosol. UDP-2,3-bis(3-hydroxytetradecanoyl)glucosamine diphosphatase (EC 3.6.1.-), no gene assigned.
- UDP-2,3-bis(3-hydroxytetradecanoyl)glucosamine + Lipid X <-> UDP + Lipid A disaccharide in the cytosol. UDP-2,3-bis(3-hydroxytetradecanoyl)-beta-D-glucosamine:2,3-bis-(3- (EC 2.4.1.182), no gene assigned.
- ATP + Lipid A disaccharide -> ADP + Lipid IV(A) in the cytosol. ATP:2,3,2',3'-tetrakis(3-hydroxytetradecanoyl)-D-glucosaminyl-beta- (EC 2.7.1.130), no gene assigned.

Subsystem: Lipopolysaccharide biosynthesis